Xylene degradation - Arenibacter algicola
KEGG pathway aalg00622
Organism: Arenibacter algicola (Prokaryotes > Bacteria > Bacteroidota > Arenibacter)
The steps and any description are KEGG's general ones. This genome's genes are matched to them by orthology.
Class: Metabolism > Xenobiotics biodegradation and metabolism

## Reactions
  2-Hydroxy-2,4-pentadienoate => 4-Hydroxy-2-oxopentanoate. 2-Hydroxy-2,4-pentadienoate + H2O <=> 4-Hydroxy-2-oxopentanoate (R02601, EC 4.2.1.80). Catalysed by 2-keto-4-pentenoate hydratase: amnF (AREALGSMS7_03659).
  4-Methylcatechol => 2-Hydroxy-5-methyl-cis,cis-muconic semialdehyde. 4-Methylcatechol + Oxygen <=> 2-Hydroxy-5-methyl-cis,cis-muconic semialdehyde (R05295, EC 1.13.11.2). Catalysed by catechol 2,3-dioxygenase: catE (AREALGSMS7_00342).
  2,3-Dihydroxytoluene => 2-Hydroxy-6-keto-2,4-heptadienoate. 2,3-Dihydroxytoluene + Oxygen <=> 2-Hydroxy-6-keto-2,4-heptadienoate (R04089, EC 1.13.11.2). Catalysed by catechol 2,3-dioxygenase: catE.
